# RNA processing > RNA modification > adenosine deamination > TAD2-TAD3 tRNA adenosine deaminase complex

Organism: Petunia axillaris
Source: MapMan bin assignment (PLAZA 5.0)

RNA processing > RNA modification > adenosine deamination > TAD2-TAD3 tRNA adenosine deaminase complex > component TAD2 (1):
Peaxi162Scf01038g00134

RNA processing > RNA modification > adenosine deamination > TAD2-TAD3 tRNA adenosine deaminase complex > component TAD3 (1):
Peaxi162Scf00078g01133

Identifier: 16.5.1.2
Parent bin: RNA processing > RNA modification > adenosine deamination
Child terms with annotated genes: RNA processing > RNA modification > adenosine deamination > TAD2-TAD3 tRNA adenosine deaminase complex > component TAD2 (1); RNA processing > RNA modification > adenosine deamination > TAD2-TAD3 tRNA adenosine deaminase complex > component TAD3 (1)
